# Dioxin degradation - Hypericibacter adhaerens
KEGG pathway hadh00621
Organism: Hypericibacter adhaerens (Prokaryotes > Bacteria > Alphaproteobacteria > Hypericibacter)
Projected from a reference pathway through KEGG orthologs, so not all of it need apply to this organism.
Class: Metabolism > Xenobiotics biodegradation and metabolism

Reactions:
  2-Hydroxy-2,4-pentadienoate => 4-Hydroxy-2-oxopentanoate. 2-Hydroxy-2,4-pentadienoate + H2O <=> 4-Hydroxy-2-oxopentanoate (R02601, EC 4.2.1.80). Catalysed by 2-keto-4-pentenoate hydratase: FRZ61_13950.
  2-Hydroxymuconate <=> gamma-Oxalocrotonate (R03966, EC 5.3.2.6). Catalysed by 4-oxalocrotonate tautomerase: FRZ61_16960.
